Organism: Zea mays
Source: MapMan bin assignment (MapMan store resource 537)

Genes assigned to this bin (2):
- LOC103634684 (serine/threonine-protein kinase RUNKEL)
- LOC100304334 (uncharacterized LOC100304334)

MapMan bin: Cell division > cytokinesis > phragmoplast microtubule organization > protein kinase (RUK)
Identifier: 13.4.3.3
Parent bin: Cell division > cytokinesis > phragmoplast microtubule organization
